MapMan bin: DNA damage response > nucleotide excision repair (NER) > global genome nucleotide excision repair (GG-NER) > UV-damaged DNA-binding protein (UV-DDB) heterodimer > ubiquitination complex adapter component DDB1
Species: Allium sativum
Database: MapMan bin assignment (PLAZA 5.0)
Identifier: 14.6.1.3.1
Parent bin: DNA damage response > nucleotide excision repair (NER) > global genome nucleotide excision repair (GG-NER) > UV-damaged DNA-binding protein (UV-DDB) heterodimer

Genes assigned to this bin (1):
- Asa0G03084
